PGK1, PKM2, KHKC/KHKA acting as protein kinases
Organism: Pan troglodytes. WikiPathways WP5433.
This pathway was inferred from Homo sapiens pathway WP5433.gpml (WP5433_r127841) with a 82.0% conversion rate.
Classified as: glycolysis pathway; kinase mediated signaling pathway; eukaryotic cell

This pathway shows the variable role of metabolic kinases, PGK1, PKM1 and KHKC/KHKA, acting as protein kinases. They are able to phosphorylate and thereby activate second messenger enzymes, which greatly influence cellular functions. This Pathway is based on Figure 1 of the paper "Metabolic Kinases Moonlighting as Protein Kinases" PMID: 29463470.

Interactions (the order is not curated; it follows the arrows of the diagram):
1. BECN1 is converted to BECN1 {P} (catalysed by PGK1; PMID 28238651)
2. BECN1 {P} stimulates [Autophage] (dashed line)
3. PRPS1 is converted to PRPS1 {P} (catalysed by 2xKHK complex; PMID 27088854)
4. PRPS1 {P} stimulates [De Novo nucleic acid synthesis] (dashed line)
5. Fructose is converted to F1-P (catalysed by 2xKHK complex; PMID 27356213)
6. F1-P leads to 1,3-BPG (dashed line)
7. 1,3-BPG is converted to 3-PG (catalysed by PGK1; PMID 27105392)
8. 3-PG leads to PEP (dashed line)
9. PEP is converted to Pyruvate (catalysed by PKM; PMID 25770102)
10. Pyruvate is converted to Lactate
11. Glucose leads to 1,3-BPG (dashed line)
12. PDK1 [mitochondria] is converted to PDK1 {P} [mitochondria] (catalysed by PGK1; PMID 26942675)
13. PDK1 {P} [mitochondria] inhibits [Mitochondrial pyruvate metabolism] [mitochondria] (dashed line)
14. Bcl2 [mitochondria] is converted to Bcl2 {P} [mitochondria] (catalysed by PKM; PMID 28035139)
15. Bcl2 {P} [mitochondria] inhibits [Apoptosis] [mitochondria] (dashed line)
16. AKT1S1 is converted to AKT1S1 {P} (catalysed by PKM; PMID 26876154)
17. AKT1S1 {P} stimulates [mTOR1 activation] (dashed line)
18. SNAP23 is converted to SNAP23 {P} (catalysed by PKM; PMID 28067230)
19. SNAP23 {P} stimulates [Exosome secretion] (dashed line)
20. MYL2 is converted to MYL2 {P} (catalysed by PKM; PMID 25412762)
21. MYL2 {P} stimulates [Cytokinesis] (dashed line)
22. BUB3 is converted to BUB3 {P} (catalysed by PKM; PMID 24316223)
23. BUB3 {P} stimulates [Mitosis] (dashed line)
24. PAK2 is converted to PAK2 {P} (catalysed by PKM; PMID 29335522)
25. PAK2 {P} stimulates [Cell invasion] (dashed line)
26. H3 [nucleus] is converted to H3 {P} [nucleus] (catalysed by PKM; PMID 22901803)
27. H3 {P} [nucleus] stimulates [Gene transcription] [nucleus] (dashed line)
28. STAT3 [nucleus] is converted to STAT3 {P} [nucleus] (catalysed by PKM; PMID 22306293)
29. STAT3 {P} [nucleus] stimulates [Gene transcription] [nucleus] (dashed line)
30. H2AX [nucleus] is converted to H2AX {P} [nucleus] (catalysed by PKM; PMID 29312595)
31. H2AX {P} [nucleus] stimulates [Genomic instability] [nucleus] (dashed line)

Genes and proteins (14): SNAP23, PAK2, PKM, BUB3, PDK1, KHK, PRPS1, AKT1S1, MYL2, STAT3, BECN1, H2AX, PGK1, BCL2

Metabolites: Pyruvate (HMDB0000243), F1-P (HMDB0060467), 3-PG (HMDB0000807), 1,3-BPG (HMDB0001270), Fructose (HMDB0000660), Lactate (HMDB0000190), Glucose (HMDB0000122), PEP (HMDB0000263)

Linked pathways: Genomic instability; Mitosis; Autophage; Exosome secretion; Mitochondrial pyruvate metabolism; Gene transcription; Cell invasion; Cytokinesis; Apoptosis; De Novo nucleic acid synthesis; mTOR1 activation
References:
- He CL et al. (2016) Pyruvate Kinase M2 Activates mTORC1 by Phosphorylating AKT1S1. Sci Rep. PMID 26876154
- Yang W et al. (2012) PKM2 phosphorylates histone H3 and promotes gene transcription and tumorigenesis. Cell. PMID 22901803
- Xia L et al. (2017) Pyruvate kinase M2 phosphorylates H2AX and promotes genomic instability in human tumor cells. Oncotarget. PMID 29312595
- Yang W et al. (2015) Pyruvate kinase M2 at a glance. J Cell Sci. PMID 25770102
- Liang J et al. (2017) Mitochondrial PKM2 regulates oxidative stress-induced apoptosis by stabilizing Bcl2. Cell Res. PMID 28035139
- Li X et al. (2016) A splicing switch from ketohexokinase-C to ketohexokinase-A drives hepatocellular carcinoma formation. Nat Cell Biol. PMID 27088854
- Jiang Y et al. (2014) PKM2 regulates chromosome segregation and mitosis progression of tumor cells. Mol Cell. PMID 24316223
- Cheng TY et al. (2018) Pyruvate kinase M2 promotes pancreatic ductal adenocarcinoma invasion and metastasis through phosphorylation and stabilization of PAK2 protein. Oncogene. PMID 29335522
- Jiang Y et al. (2014) PKM2 phosphorylates MLC2 and regulates cytokinesis of tumour cells. Nat Commun. PMID 25412762
- Li X et al. (2016) Fructokinase A acts as a protein kinase to promote nucleotide synthesis. Cell Cycle. PMID 27356213
- Li X et al. (2016) PGK1 is a new member of the protein kinome. Cell Cycle. PMID 27105392
- Wei Y et al. (2017) Pyruvate kinase type M2 promotes tumour cell exosome release via phosphorylating synaptosome-associated protein 23. Nat Commun. PMID 28067230
- Qian X et al. (2017) Phosphoglycerate Kinase 1 Phosphorylates Beclin1 to Induce Autophagy. Mol Cell. PMID 28238651
- Gao X et al. (2012) Pyruvate kinase M2 regulates gene transcription by acting as a protein kinase. Mol Cell. PMID 22306293
- Li X et al. (2016) Mitochondria-Translocated PGK1 Functions as a Protein Kinase to Coordinate Glycolysis and the TCA Cycle in Tumorigenesis. Mol Cell. PMID 26942675